Secondary metabolism > terpenoids > carotenoid biosynthesis > carotenes > lycopene beta cyclase (LCY-b)
Spirodela polyrhiza, MapMan bin assignment (PLAZA 5.0)

Identifier: 9.1.6.1.6
Parent bin: Secondary metabolism > terpenoids > carotenoid biosynthesis > carotenes

Genes assigned to this bin (1):
- Spipo12G0018200
